# Riboflavin metabolism - Paenibacillus sp. JDR-2
KEGG pathway pjd00740
Organism: Paenibacillus sp. JDR-2 (Prokaryotes > Bacteria > Bacilli > Paenibacillus)
Projected from a reference pathway through KEGG orthologs, so not all of it need apply to this organism.
Class: Metabolism > Metabolism of cofactors and vitamins

Riboflavin biosynthesis, plants and bacteria, GTP => riboflavin/FMN/FAD (module M00125, complete in this genome)
(1) GTP => 2,5-Diamino-6-(5-phospho-D-ribosylamino)pyrimidin-4(3H)-one. GTP + 4 H2O <=> Formate + 2,5-Diamino-6-(5-phospho-D-ribosylamino)pyrimidin-4(3H)-one + 2 Orthophosphate (R00425, EC 3.5.4.25). Catalysed by GTP cyclohydrolase II: Pjdr2_5321, Pjdr2_1365; 3,4-dihydroxy 2-butanone 4-phosphate synthase / GTP cyclohydrolase II: Pjdr2_2351.
(2) 2,5-Diamino-6-(5-phospho-D-ribosylamino)pyrimidin-4(3H)-one => 5-Amino-6-(5'-phosphoribosylamino)uracil. 2,5-Diamino-6-(5-phospho-D-ribosylamino)pyrimidin-4(3H)-one + H2O <=> 5-Amino-6-(5'-phosphoribosylamino)uracil + Ammonia (R03459, EC 3.5.4.26). Catalysed by diaminohydroxyphosphoribosylaminopyrimidine deaminase / 5-amino-6-(5-phosphoribosylamino)uracil reductase: Pjdr2_2349.
(3) 5-Amino-6-(5'-phosphoribosylamino)uracil => 5-Amino-6-(5'-phospho-D-ribitylamino)uracil. 5-Amino-6-(5'-phospho-D-ribitylamino)uracil + NADP+ <=> 5-Amino-6-(5'-phosphoribosylamino)uracil + NADPH + H+ (R03458, EC 1.1.1.193). Catalysed by diaminohydroxyphosphoribosylaminopyrimidine deaminase / 5-amino-6-(5-phosphoribosylamino)uracil reductase: Pjdr2_2349.
(4) 5-Amino-6-(5'-phospho-D-ribitylamino)uracil => 5-Amino-6-(1-D-ribitylamino)uracil. 5-Amino-6-(5'-phospho-D-ribitylamino)uracil + H2O <=> 5-Amino-6-(1-D-ribitylamino)uracil + Orthophosphate (R07280, EC 3.1.3.104). Catalysed by FMN hydrolase / 5-amino-6-(5-phospho-D-ribitylamino)uracil phosphatase: Pjdr2_5384; 5-amino-6-(5-phospho-D-ribitylamino)uracil phosphatase: Pjdr2_4864.
(5) New starting compound: D-Ribulose 5-phosphate => L-3,4-Dihydroxybutan-2-one 4-phosphate. D-Ribulose 5-phosphate <=> L-3,4-Dihydroxybutan-2-one 4-phosphate + Formate (R07281, EC 4.1.99.12). Catalysed by 3,4-dihydroxy 2-butanone 4-phosphate synthase / GTP cyclohydrolase II: Pjdr2_2351.
(6) 5-Amino-6-(1-D-ribitylamino)uracil + L-3,4-Dihydroxybutan-2-one 4-phosphate => 6,7-Dimethyl-8-(D-ribityl)lumazine. 5-Amino-6-(1-D-ribitylamino)uracil + L-3,4-Dihydroxybutan-2-one 4-phosphate <=> 6,7-Dimethyl-8-(D-ribityl)lumazine + 2 H2O + Orthophosphate (R04457, EC 2.5.1.78). Catalysed by 6,7-dimethyl-8-ribityllumazine synthase: Pjdr2_2352.
(7) 6,7-Dimethyl-8-(D-ribityl)lumazine => Riboflavin. 2 6,7-Dimethyl-8-(D-ribityl)lumazine <=> Riboflavin + 5-Amino-6-(1-D-ribitylamino)uracil (R00066, EC 2.5.1.9). Catalysed by riboflavin synthase: Pjdr2_2350.
(8) Riboflavin => FMN. ATP + Riboflavin <=> ADP + FMN (R00549, EC 2.7.1.26). Catalysed by riboflavin kinase / FMN adenylyltransferase: Pjdr2_3403.
(9) FMN => FAD. ATP + FMN <=> Diphosphate + FAD (R00161, EC 2.7.7.2). Catalysed by riboflavin kinase / FMN adenylyltransferase: Pjdr2_3403.

Further reactions
FMN => Riboflavin. FMN + H2O <=> Riboflavin + Orthophosphate (R00548, EC 3.1.3.102). Catalysed by FMN hydrolase / 5-amino-6-(5-phospho-D-ribitylamino)uracil phosphatase: Pjdr2_5384.
Dimethylallyl phosphate + Reduced FMN => Prenylated FMNH2. Dimethylallyl phosphate + Reduced FMN <=> Prenylated FMNH2 + Orthophosphate (R11225, EC 2.5.1.129). Catalysed by flavin prenyltransferase: Pjdr2_2409.
FMN => Reduced FMN. Reduced FMN + NADP+ <=> FMN + NADPH + H+ (R05706, EC 1.5.1.38). Catalysed by FMN reductase: Pjdr2_0149; FMN reductase (NADPH): Pjdr2_5638.
Dimethylallyl diphosphate => Dimethylallyl phosphate. Dimethylallyl diphosphate + H2O <=> Dimethylallyl phosphate + Orthophosphate (R12896, EC 3.6.1.-). Catalysed by ADP-ribose diphosphatase: Pjdr2_2327.

Compounds on the reference map, across all species
FAD; GTP; FMN; D-Ribulose 5-phosphate; Dimethylallyl diphosphate; Riboflavin; Ribitol; Reduced riboflavin; 5-Amino-6-(5'-phosphoribosylamino)uracil; 2,5-Diamino-6-(5-phospho-D-ribosylamino)pyrimidin-4(3H)-one; FADH2; Prenol; Lumichrome; Reduced FMN; Dimethylbenzimidazole; 6,7-Dimethyl-8-(D-ribityl)lumazine; 5-Amino-6-(5'-phospho-D-ribitylamino)uracil; 5-Amino-6-(1-D-ribitylamino)uracil; 7-Hydroxy-6-methyl-8-ribityllumazine; L-3,4-Dihydroxybutan-2-one 4-phosphate; 2-Amino-5-formylamino-6-(5-phospho-D-ribosylamino)pyrimidin-4(3H)-one; 2,5-Diamino-6-(5-phospho-D-ribitylamino)pyrimidin-4(3H)-one; Dimethylallyl phosphate; Prenylated FMNH2

Modules complete in this genome
Riboflavin biosynthesis, plants and bacteria, GTP => riboflavin/FMN/FAD (M00125)

Related pathways
Pentose phosphate pathway; Pentose and glucuronate interconversions; Purine metabolism; Porphyrin metabolism; Terpenoid backbone biosynthesis
